Pathway: Sphingolipid metabolism - Harpegnathos saltator (Jerdon's jumping ant)
KEGG pathway hst00600
Organism: Harpegnathos saltator (Jerdon's jumping ant) (Eukaryotes > Animals > Insects > Hymenoptera)
The steps and any description are KEGG's general ones. This genome's genes are matched to them by orthology.
Class: Metabolism > Lipid metabolism

Sphingosine biosynthesis (module M00099, complete in this genome):
Step 1: Palmitoyl-CoA => 3-Dehydrosphinganine. Palmitoyl-CoA + L-Serine <=> 3-Dehydrosphinganine + CoA + CO2 (R01281, EC 2.3.1.50). Catalysed by serine palmitoyltransferase: 105187399, Spt-I (105187274), 105187390.
Step 2: 3-Dehydrosphinganine => Sphinganine. Sphinganine + NADP+ <=> 3-Dehydrosphinganine + NADPH + H+ (R02978, EC 1.1.1.102). Catalysed by 3-dehydrosphinganine reductase: Kdsr (105181293).
Step 3: Sphinganine => Dihydroceramide. Acyl-CoA + Sphinganine <=> CoA + Dihydroceramide (R06517, EC 2.3.1.291). Catalysed by sphingoid base N-palmitoyltransferase: schlank (105190345).
Step 4: Dihydroceramide => N-Acylsphingosine. Dihydroceramide + 2 Ferrocytochrome b5 + Oxygen + 2 H+ <=> N-Acylsphingosine + 2 Ferricytochrome b5 + 2 H2O (R06519, EC 1.14.19.17). Catalysed by sphingolipid 4-desaturase/C4-monooxygenase: 105188033, 112588947.
Step 5: N-Acylsphingosine => Sphingosine. N-Acylsphingosine + H2O <=> Fatty acid + Sphingosine (R01494, EC 3.5.1.23). Catalysed by alkaline ceramidase: bwa (105183964); neutral ceramidase: CDase (105181292).

Sphingosine degradation (module M00100, complete in this genome):
Step 1: Sphingosine => Sphingosine 1-phosphate. Sphingosine + ATP <=> Sphingosine 1-phosphate + ADP (R01926, EC 2.7.1.91). Catalysed by sphingosine kinase: Sk2 (105181133).
Step 2: Sphingosine 1-phosphate => Ethanolamine phosphate. Sphingosine 1-phosphate <=> Ethanolamine phosphate + Hexadecenal (R06516, EC 4.1.2.27). Catalysed by sphinganine-1-phosphate aldolase: Sply (105184011).

Further reactions:
N-Acylsphingosine => Glucosylceramide. UDP-glucose + N-Acylsphingosine <=> UDP + Glucosylceramide (R01497, EC 2.4.1.80). Catalysed by ceramide glucosyltransferase: 105186070, GlcT (112589617).
Dihydroceramide => Sphinganine. Dihydroceramide + H2O <=> Fatty acid + Sphinganine (R06518, EC 3.5.1.23). Catalysed by neutral ceramidase: CDase.
Sphinganine => Sphinganine 1-phosphate. ATP + Sphinganine <=> ADP + Sphinganine 1-phosphate (R02976, EC 2.7.1.91). Catalysed by sphingosine kinase: Sk2.
Sphinganine 1-phosphate => Ethanolamine phosphate. Sphinganine 1-phosphate <=> Ethanolamine phosphate + Hexadecanal (R02464, EC 4.1.2.27). Catalysed by sphinganine-1-phosphate aldolase: Sply.
Sphinganine 1-phosphate => Sphinganine. Sphinganine 1-phosphate + H2O <=> Sphinganine + Orthophosphate (R06520, EC 3.1.3.4). Catalysed by phospholipid phosphatase: 105181043, wun (105188176); sphingosine-1-phosphate phosphatase 1: 105190420.
Phytoceramide => Phytosphingosine. Phytoceramide + H2O <=> Fatty acid + Phytosphingosine (R06528, EC 3.5.1.23). Catalysed by neutral ceramidase: CDase.
N-Acylsphingosine => Ceramide 1-phosphate. ATP + N-Acylsphingosine <=> ADP + Ceramide 1-phosphate (R01495, EC 2.7.1.138). Catalysed by ceramide kinase: Cerk (105183577).
Ceramide 1-phosphate => N-Acylsphingosine. Ceramide 1-phosphate + H2O <=> N-Acylsphingosine + Orthophosphate (R06522, EC 3.1.3.4). Catalysed by phospholipid phosphatase: 105181043, wun; sphingosine-1-phosphate phosphatase 1: 105190420.
N-Acylsphingosine => Ceramide phosphoethanolamine. CDP-ethanolamine + N-Acylsphingosine <=> CMP + Ceramide phosphoethanolamine (R01503, EC 2.7.8.48). Catalysed by ceramide phosphoethanolamine synthase: 105185092.
Sphingomyelin => N-Acylsphingosine. Sphingomyelin + H2O <=> N-Acylsphingosine + Choline phosphate (R02541, EC 3.1.4.12). Catalysed by sphingomyelin phosphodiesterase: 105185522, 105188649; sphingomyelin phosphodiesterase 2: nSMase (105186250); sphingomyelin phosphodiesterase 4: 105192291.
N-Acylsphingosine <=> Sphingomyelin. N-Acylsphingosine + Phosphatidylcholine <=> Sphingomyelin + 1,2-Diacyl-sn-glycerol (R08969, EC 2.7.8.27). Catalysed by sphingomyelin synthase / ceramide phosphoethanolamine synthase / phosphatidylethanolamine phospholipase C: 105186991.
N-Acylsphingosine => Ceramide phosphoethanolamine. Phosphatidylethanolamine + N-Acylsphingosine <=> Ceramide phosphoethanolamine + 1,2-Diacyl-sn-glycerol (R13541, EC 2.7.8.48). Catalysed by sphingomyelin synthase / ceramide phosphoethanolamine synthase / phosphatidylethanolamine phospholipase C: 105186991.
Sphingosine => N-Acylsphingosine. Acyl-CoA + Sphingosine <=> CoA + N-Acylsphingosine (R01496, EC 2.3.1.291). Catalysed by sphingoid base N-palmitoyltransferase: schlank.
Glucosylceramide => N-Acylsphingosine. Glucosylceramide + H2O <=> D-Glucose + N-Acylsphingosine (R01498, EC 3.2.1.45). Catalysed by glucosylceramidase: 105189822.
Lactosylceramide => Glucosylceramide. Lactosylceramide + H2O <=> Glucosylceramide + D-Galactose (R03355, EC 3.2.1.23). Catalysed by beta-galactosidase: 105188153.
Gangliotriaosylceramide-II3 sulfate => Lactosylceramide sulfate. Gangliotriaosylceramide-II3 sulfate + H2O <=> Lactosylceramide sulfate + N-Acetyl-D-galactosamine (R12963, EC 3.2.1.52). Catalysed by hexosaminidase: 105181998, Hexo1 (105184376).
Sphingosine 1-phosphate => Sphingosine. Sphingosine 1-phosphate + H2O <=> Sphingosine + Orthophosphate (R06521, EC 3.1.3.4). Catalysed by phospholipid phosphatase: 105181043, wun; sphingosine-1-phosphate phosphatase 1: 105190420.
Globoside => alpha-D-Galactosyl-(1->4)-beta-D-galactosyl-(1->4)-beta-D-glucosyl-(1<->1)-ceramide. alpha-D-Galactosyl-(1->4)-beta-D-galactosyl-(1->4)-beta-D-glucosyl-(1<->1)-ceramide + N-Acetyl-D-galactosamine <=> Globoside + H2O (R04184, EC 3.2.1.52). Catalysed by hexosaminidase: 105181998, Hexo1.
D-Galactosyl-N-acetyl-D-galactosaminyl-(N-acetylneuraminyl)-D-galactosyl-D-glucosylceramide => N-Acetyl-D-galactosaminyl-(N-acetylneuraminyl)-D-galactosyl-D-glucosylceramide. D-Galactosyl-N-acetyl-D-galactosaminyl-(N-acetylneuraminyl)-D-galactosyl-D-glucosylceramide + H2O <=> N-Acetyl-D-galactosaminyl-(N-acetylneuraminyl)-D-galactosyl-D-glucosylceramide + D-Galactose (R04633, EC 3.2.1.23). Catalysed by beta-galactosidase: 105188153.
N-Acetyl-D-galactosaminyl-(N-acetylneuraminyl)-D-galactosyl-D-glucosylceramide => GM3. N-Acetyl-D-galactosaminyl-(N-acetylneuraminyl)-D-galactosyl-D-glucosylceramide + H2O <=> GM3 + N-Acetyl-D-galactosamine (R04586, EC 3.2.1.52). Catalysed by hexosaminidase: 105181998, Hexo1.
GA1 => GA2. GA1 + H2O <=> GA2 + D-Galactose (R05112, EC 3.2.1.23). Catalysed by beta-galactosidase: 105188153.
GA2 => Lactosylceramide. GA2 + H2O <=> Lactosylceramide + N-Acetyl-D-galactosamine (R03492, EC 3.2.1.52). Catalysed by hexosaminidase: 105181998, Hexo1.
D-Glucosylsphingosine => Sphingosine. D-Glucosylsphingosine + H2O <=> D-Glucose + Sphingosine (R13178, EC 3.2.1.45). Catalysed by glucosylceramidase: 105189822.

Other genes on the map:
Sap-r (105191893): prosaposin [K12382]

Modules complete in this genome:
Sphingosine biosynthesis (M00099)
Sphingosine degradation (M00100)
Ceramide biosynthesis (M00094)
